A KEGG organism pathway
Organism: Fusarium oxysporum (Eukaryotes > Fungi > Ascomycetes > Sordariomycetes)
Genes are placed on KEGG's reference pathway by orthology. The organism may not use every step.

Genes
FOXG_19916: 18S ribosomal RNA [K01979]
FOXG_19918: 18S ribosomal RNA [K01979]
FOXG_19924: 18S ribosomal RNA [K01979]
FOXG_19933: 18S ribosomal RNA [K01979]
FOXG_22285: 18S ribosomal RNA [K01979]
FOXG_22941: 18S ribosomal RNA [K01979]
FOXG_22944: 18S ribosomal RNA [K01979]
FOXG_22966: 18S ribosomal RNA [K01979]
FOXG_22981: 18S ribosomal RNA [K01979]
FOXG_05162: 60S ribosomal protein L10-A [K02866]
FOXG_03490: 50S ribosomal protein L13e [K02873]
FOXG_03375: 50S ribosomal protein L14e [K02875]
FOXG_00802: 60S ribosomal protein L15 [K02877]
FOXG_03619: 50S ribosomal protein L21e [K02889]
FOXG_10522: 50S ribosomal protein L23Ae [K02893]
FOXG_01139: 60S ribosomal protein L23 [K02894]
FOXG_09050: hypothetical protein [K02899]
FOXG_09533: 60S ribosomal protein L29 [K02905]
FOXG_07745: hypothetical protein [K02907]
FOXG_11500: 60S ribosomal protein L32 [K02912]
FOXG_00819: hypothetical protein [K02919]
FOXG_02068: ribosomal protein L37ae [K02921]
FOXG_04169: ubiquitin-60S ribosomal protein L40 [K02927]
FOXG_01615: 50S ribosomal protein L4e [K02930]
FOXG_05398: 60S ribosomal protein L5 [K02932]
FOXG_03277: 60S ribosomal protein L8 [K02936]
FOXG_00237: 60S ribosomal protein L9-B [K02940]
FOXG_01998: 60S acidic ribosomal protein P0 [K02941]
FOXG_01001: 40S ribosomal protein S11 [K02949]
FOXG_05134: hypothetical protein [K02963]
FOXG_13739: 30S ribosomal protein S24e [K02974]
FOXG_12884: ubiquitin-40S ribosomal protein S27a [K02977]
FOXG_01619: 40S ribosomal protein S29 [K02980]
FOXG_11227: 40S ribosomal protein S2 [K02981]
FOXG_05706: 40S ribosomal protein S30 [K02983]
FOXG_01413: 40S ribosomal protein S1 [K02984]
FOXG_10319: 30S ribosomal protein S6 [K02990]
FOXG_11321: 30S ribosomal protein S8 [K02994]
FOXG_05557: guanine nucleotide-binding protein subunit beta-like protein [K14753]
FOXG_00726: hypothetical protein [K15033; EC 3.1.1.29]
FOXG_05465: hypothetical protein [K17413]
FOXG_02232: hypothetical protein [K17424]
FOXG_00398: hypothetical protein [K17435]
FOXG_01977: hypothetical protein [K17438]
FOXG_08022: hypothetical protein [K17440]

Name of this pathway: Ribosome - Fusarium oxysporum
KEGG pathway fox03010
Class: Genetic Information Processing > Translation
